Regulon: Bostr.26833s0112 targets
Species: Boechera stricta
Database: PlantRegMap
Method: promoter motif matches that lie in conserved elements or pass the FunTFBS conservation filter

Targets with a functional binding site (FunTFBS) (501):
Bostr.10199s0139, Bostr.0556s0379, Bostr.3148s0149, Bostr.12659s0086, Bostr.23794s0572, Bostr.5022s0049, Bostr.19424s0091, Bostr.7867s0931, Bostr.7128s0231, Bostr.0568s0278, Bostr.0556s0599, Bostr.7128s0145, Bostr.28625s0191, Bostr.23794s0270, Bostr.26959s0232, Bostr.26675s0279, Bostr.30275s0062, Bostr.16335s0043, Bostr.7867s0967, Bostr.25219s0303, Bostr.2021s0046, Bostr.2128s0166, Bostr.13129s0290, Bostr.29827s0108, Bostr.26959s0268,
Bostr.10273s0382, Bostr.3148s0078, Bostr.23794s0087, Bostr.2128s0022, Bostr.0568s0067, Bostr.5022s0014, Bostr.13671s0425, Bostr.13671s0078, Bostr.0568s0068, Bostr.29827s0149, Bostr.19424s0349, Bostr.2128s0003, Bostr.2570s0145, Bostr.13158s0260, Bostr.26833s0404, Bostr.15697s0026, Bostr.18351s0267, Bostr.23794s0644, Bostr.3288s0165, Bostr.6251s0060, Bostr.23794s0453, Bostr.7128s0239, Bostr.19424s0622, Bostr.12659s0139, Bostr.3288s0168,
Bostr.2902s0333, Bostr.7128s0597, Bostr.28625s0254, Bostr.0556s0332, Bostr.0568s0317, Bostr.0556s0098, Bostr.7128s0431, Bostr.29827s0263, Bostr.2128s0142, Bostr.23794s0664, Bostr.30275s0123, Bostr.5325s0070, Bostr.0597s0145, Bostr.13175s0088, Bostr.5022s0057, Bostr.2902s0213, Bostr.19424s0550, Bostr.3288s0037, Bostr.29827s0061, Bostr.25219s0009, Bostr.6251s0097, Bostr.7867s1216, Bostr.15654s0097, Bostr.19424s0704, Bostr.30275s0291,
Bostr.23794s0207, Bostr.19424s0968, Bostr.26675s0371, Bostr.2570s0130, Bostr.10689s0095, Bostr.6864s0097, Bostr.6864s0048, Bostr.7867s1526, Bostr.26527s0085, Bostr.15654s0022, Bostr.20055s0085, Bostr.2902s0321, Bostr.5763s0034, Bostr.7128s0573, Bostr.26675s0405, Bostr.3359s0047, Bostr.27991s0006, Bostr.7128s0598, Bostr.26833s0713, Bostr.28243s0002, Bostr.7200s0126, Bostr.25542s0065, Bostr.7128s0080, Bostr.22252s0040, Bostr.29827s0026,
Bostr.30275s0290, Bostr.6864s0047, Bostr.6251s0169, Bostr.20505s0041, Bostr.22252s0357, Bostr.20129s0018, Bostr.19424s0135, Bostr.26833s0360, Bostr.7903s0167, Bostr.2902s0020, Bostr.25463s0319, Bostr.19424s0991, Bostr.3288s0076, Bostr.25542s0091, Bostr.26326s0062, Bostr.25219s0209, Bostr.7867s0094, Bostr.18351s0063, Bostr.15774s0320, Bostr.15654s0021, Bostr.15654s0024, Bostr.28625s0076, Bostr.9638s0051, Bostr.0568s0490, Bostr.26833s0666,
Bostr.10040s0340, Bostr.7128s0146, Bostr.3288s0090, Bostr.7128s0332, Bostr.6251s0120, Bostr.7128s0438, Bostr.10058s0036, Bostr.3288s0123, Bostr.25993s0087, Bostr.23794s0359, Bostr.10273s0157, Bostr.13671s0173, Bostr.26833s0443, Bostr.0568s0461, Bostr.2902s0374, Bostr.7128s0044, Bostr.12659s0183, Bostr.26675s0119, Bostr.19424s0787, Bostr.0568s0429, Bostr.18473s0096, Bostr.2128s0044, Bostr.10040s0034, Bostr.0568s0314, Bostr.26833s0378,
Bostr.29827s0136, Bostr.25542s0194, Bostr.13671s0262, Bostr.24513s0114, Bostr.29827s0196, Bostr.25494s0049, Bostr.19424s0056, Bostr.25993s0200, Bostr.13129s0445, Bostr.23794s0429, Bostr.22252s0041, Bostr.3359s0154, Bostr.23794s0360, Bostr.3359s0083, Bostr.10273s0237, Bostr.12659s0116, Bostr.26527s0086, Bostr.26959s0430, Bostr.6864s0038, Bostr.3148s0219, Bostr.27991s0003, Bostr.3288s0077, Bostr.0697s0112, Bostr.18473s0304, Bostr.13083s0005,
Bostr.3148s0210, Bostr.2570s0167, Bostr.7305s0048, Bostr.13158s0277, Bostr.23794s0405, Bostr.7903s0035, Bostr.0697s0138, Bostr.2618s0066, Bostr.6251s0144, Bostr.10273s0359, Bostr.2021s0032, Bostr.23794s0312, Bostr.26675s0120, Bostr.25993s0526, Bostr.12659s0026, Bostr.20505s0080, Bostr.13129s0176, Bostr.25219s0291, Bostr.7867s0140, Bostr.19424s0101, Bostr.26833s0767, Bostr.7365s0067, Bostr.0597s0066, Bostr.30275s0061, Bostr.7867s1312,
Bostr.11793s0046, Bostr.3640s0023, Bostr.13671s0442, Bostr.1460s0013, Bostr.12302s0039, Bostr.7867s0285, Bostr.13158s0319, Bostr.20129s0060, Bostr.7867s0464, Bostr.0568s0224, Bostr.26833s0585, Bostr.7867s0669, Bostr.10064s0057, Bostr.28625s0002, Bostr.15654s0038, Bostr.6864s0079, Bostr.15774s0148, Bostr.7128s0563, Bostr.7128s0497, Bostr.3288s0154, Bostr.2021s0118, Bostr.18351s0302, Bostr.22252s0185, Bostr.28625s0113, Bostr.1460s0163,
Bostr.25993s0117, Bostr.20505s0062, Bostr.2902s0254, Bostr.19424s1029, Bostr.20903s0005, Bostr.20505s0072, Bostr.13175s0068, Bostr.19424s0682, Bostr.9017s0018, Bostr.7867s0368, Bostr.13671s0454, Bostr.26527s0464, Bostr.10273s0284, Bostr.19424s0228, Bostr.26833s0766, Bostr.6758s0029, Bostr.13158s0143, Bostr.3148s0234, Bostr.26527s0213, Bostr.25993s0310, Bostr.19424s0300, Bostr.10064s0048, Bostr.22252s0030, Bostr.2128s0073, Bostr.13129s0030,
Bostr.20903s0188, Bostr.0568s0112, Bostr.19424s0990, Bostr.15697s0076, Bostr.13671s0017, Bostr.11793s0057, Bostr.26833s0560, Bostr.12722s0033, Bostr.2128s0036, Bostr.2983s0059, Bostr.26959s0308, Bostr.7128s0062, Bostr.25993s0231, Bostr.23794s0433, Bostr.11793s0009, Bostr.13129s0027, Bostr.23794s0156, Bostr.14419s0030, Bostr.25463s0166, Bostr.6251s0077, Bostr.7128s0143, Bostr.10273s0236, Bostr.7867s0713, Bostr.26527s0184, Bostr.13671s0023,
Bostr.18351s0284, Bostr.13671s0152, Bostr.12302s0081, Bostr.0568s0444, Bostr.3640s0008, Bostr.13404s0024, Bostr.6758s0024, Bostr.1460s0129, Bostr.16327s0002, Bostr.12659s0165, Bostr.26959s0199, Bostr.0568s0559, Bostr.19424s1099, Bostr.3288s0089, Bostr.0556s0622, Bostr.6864s0066, Bostr.3640s0007, Bostr.20129s0031, Bostr.29827s0073, Bostr.22252s0366, Bostr.25463s0143, Bostr.7128s0505, Bostr.7867s1081, Bostr.30275s0101, Bostr.18473s0255,
Bostr.7867s1598, Bostr.25993s0557, Bostr.7867s0255, Bostr.26833s0855, Bostr.5022s0058, Bostr.26527s0248, Bostr.25993s0088, Bostr.3640s0055, Bostr.30275s0304, Bostr.20129s0469, Bostr.13158s0320, Bostr.10273s0234, Bostr.7867s1528, Bostr.15697s0454, Bostr.0556s0374, Bostr.20129s0189, Bostr.0124s0040, Bostr.10058s0043, Bostr.19424s1091, Bostr.19424s1127, Bostr.3640s0170, Bostr.20505s0040, Bostr.20505s0059, Bostr.6864s0037, Bostr.20129s0403,
Bostr.26675s0250, Bostr.10040s0315, Bostr.25463s0120, Bostr.26833s0144, Bostr.3288s0130, Bostr.25993s0478, Bostr.0568s0375, Bostr.20129s0401, Bostr.28625s0190, Bostr.2902s0215, Bostr.14419s0057, Bostr.1460s0155, Bostr.12659s0087, Bostr.20129s0464, Bostr.0568s0136, Bostr.0568s0101, Bostr.26833s0160, Bostr.7128s0045, Bostr.6251s0045, Bostr.22252s0184, Bostr.25463s0321, Bostr.7867s1290, Bostr.9638s0003, Bostr.18351s0276, Bostr.25494s0048,
Bostr.13129s0035, Bostr.22252s0374, Bostr.23794s0206, Bostr.6864s0183, Bostr.20129s0180, Bostr.20903s0104, Bostr.7867s1419, Bostr.6864s0035, Bostr.7867s1491, Bostr.13129s0444, Bostr.29223s0122, Bostr.10040s0060, Bostr.7867s0225, Bostr.6251s0052, Bostr.1460s0130, Bostr.15654s0003, Bostr.28625s0306, Bostr.11793s0083, Bostr.19424s0753, Bostr.30275s0386, Bostr.26833s0143, Bostr.0556s0419, Bostr.25993s0199, Bostr.2902s0328, Bostr.25993s0461,
Bostr.18351s0400, Bostr.13129s0094, Bostr.28625s0245, Bostr.24513s0101, Bostr.29044s0001, Bostr.20903s0038, Bostr.12659s0092, Bostr.23794s0641, Bostr.0597s0100, Bostr.24513s0150, Bostr.7128s0333, Bostr.0556s0472, Bostr.26833s0653, Bostr.24340s0011, Bostr.19424s0551, Bostr.17584s0010, Bostr.13158s0156, Bostr.3148s0093, Bostr.23794s0197, Bostr.22252s0350, Bostr.25993s0006, Bostr.26833s0373, Bostr.2128s0161, Bostr.29044s0004, Bostr.26675s0110,
Bostr.30275s0074, Bostr.25463s0136, Bostr.28625s0320, Bostr.5022s0105, Bostr.23794s0094, Bostr.13158s0229, Bostr.26833s0280, Bostr.19424s0832, Bostr.0568s0069, Bostr.18351s0293, Bostr.25463s0262, Bostr.7867s0369, Bostr.3359s0072, Bostr.0697s0129, Bostr.2021s0059, Bostr.6864s0165, Bostr.15697s0455, Bostr.25993s0198, Bostr.20129s0459, Bostr.1460s0061, Bostr.10273s0310, Bostr.26675s0446, Bostr.11793s0091, Bostr.19424s0866, Bostr.11793s0072,
Bostr.2902s0033, Bostr.0568s0560, Bostr.20129s0341, Bostr.13129s0435, Bostr.3148s0198, Bostr.25219s0206, Bostr.3148s0108, Bostr.7128s0557, Bostr.25542s0214, Bostr.26675s0330, Bostr.7128s0526, Bostr.20129s0163, Bostr.25993s0306, Bostr.13129s0480, Bostr.25993s0519, Bostr.22252s0206, Bostr.25219s0202, Bostr.6864s0065, Bostr.23794s0269, Bostr.12645s0004, Bostr.23794s0221, Bostr.0568s0145, Bostr.15774s0346, Bostr.29827s0293, Bostr.11711s0002,
Bostr.16335s0078, Bostr.10199s0111, Bostr.29223s0046, Bostr.25542s0050, Bostr.7867s0720, Bostr.26527s0459, Bostr.6192s0013, Bostr.26833s0522, Bostr.25219s0029, Bostr.19424s0420, Bostr.2570s0159, Bostr.20129s0304, Bostr.25993s0206, Bostr.19424s0765, Bostr.25993s0309, Bostr.26527s0030, Bostr.0697s0126, Bostr.13158s0259, Bostr.19424s0969, Bostr.25542s0064, Bostr.23794s0665, Bostr.7867s0233, Bostr.26959s0129, Bostr.19424s1073, Bostr.10199s0027,
Bostr.25219s0210, Bostr.18351s0434, Bostr.7867s1308, Bostr.0568s0055, Bostr.12659s0402, Bostr.26833s0558, Bostr.23794s0238, Bostr.7903s0087, Bostr.12659s0193, Bostr.5022s0011, Bostr.19424s0454, Bostr.3288s0169, Bostr.19424s0556, Bostr.7128s0677, Bostr.10040s0197, Bostr.0556s0433, Bostr.1460s0153, Bostr.15774s0010, Bostr.19424s1037, Bostr.26527s0458, Bostr.30275s0085, Bostr.16335s0077, Bostr.26959s0267, Bostr.26675s0449, Bostr.7867s0279,
Bostr.5022s0104

Targets with a motif in a conserved element (339):
Bostr.2902s0116, Bostr.26833s0239, Bostr.3640s0028, Bostr.24513s0005, Bostr.29223s0079, Bostr.5763s0019, Bostr.2902s0074, Bostr.0697s0105, Bostr.12659s0392, Bostr.5325s0026, Bostr.10273s0215, Bostr.7867s0965, Bostr.22252s0203, Bostr.26675s0301, Bostr.22252s0238, Bostr.6864s0105, Bostr.10273s0442, Bostr.20129s0395, Bostr.20129s0201, Bostr.7867s1581, Bostr.23794s0403, Bostr.26833s0064, Bostr.15697s0305, Bostr.0568s0171, Bostr.28794s0036,
Bostr.19046s0098, Bostr.30275s0449, Bostr.26833s0296, Bostr.1460s0064, Bostr.2902s0044, Bostr.2128s0101, Bostr.3359s0038, Bostr.22157s0096, Bostr.0124s0014, Bostr.7867s1578, Bostr.26833s0846, Bostr.30057s0001, Bostr.3640s0090, Bostr.1460s0052, Bostr.7867s1144, Bostr.10273s0252, Bostr.2128s0078, Bostr.29827s0086, Bostr.14419s0012, Bostr.25993s0508, Bostr.27895s0140, Bostr.19424s0624, Bostr.13129s0125, Bostr.11793s0055, Bostr.7867s0613,
Bostr.30275s0346, Bostr.3751s0046, Bostr.25375s0019, Bostr.18473s0311, Bostr.1460s0138, Bostr.13671s0294, Bostr.25219s0337, Bostr.10273s0045, Bostr.27991s0169, Bostr.7867s1200, Bostr.2902s0120, Bostr.6251s0126, Bostr.13208s0042, Bostr.13175s0106, Bostr.10273s0191, Bostr.20505s0170, Bostr.1460s0172, Bostr.22252s0207, Bostr.0124s0013, Bostr.26833s0198, Bostr.3288s0131, Bostr.0568s0165, Bostr.2128s0154, Bostr.12659s0017, Bostr.26675s0445,
Bostr.19046s0106, Bostr.0556s0715, Bostr.3053s0019, Bostr.25993s0181, Bostr.3288s0186, Bostr.1460s0051, Bostr.27991s0077, Bostr.3640s0033, Bostr.20505s0098, Bostr.19424s0069, Bostr.6758s0034, Bostr.20910s0015, Bostr.12659s0042, Bostr.0568s0406, Bostr.25219s0195, Bostr.7867s0459, Bostr.20129s0366, Bostr.13158s0155, Bostr.26675s0384, Bostr.6864s0146, Bostr.26959s0149, Bostr.29223s0080, Bostr.20505s0142, Bostr.20055s0096, Bostr.10064s0029,
Bostr.13129s0377, Bostr.7128s0535, Bostr.7867s0156, Bostr.2902s0072, Bostr.20129s0009, Bostr.19424s0782, Bostr.7365s0005, Bostr.0697s0130, Bostr.3359s0016, Bostr.0568s0161, Bostr.28625s0314, Bostr.26959s0119, Bostr.14547s0011, Bostr.7867s1444, Bostr.23794s0127, Bostr.26833s0313, Bostr.2128s0048, Bostr.22157s0085, Bostr.25219s0341, Bostr.22252s0190, Bostr.13175s0082, Bostr.7128s0586, Bostr.2392s0064, Bostr.15697s0011, Bostr.0556s0401,
Bostr.2618s0009, Bostr.8819s0094, Bostr.10273s0051, Bostr.13129s0152, Bostr.15697s0117, Bostr.28625s0174, Bostr.6864s0174, Bostr.0556s0047, Bostr.3640s0144, Bostr.6251s0022, Bostr.7903s0130, Bostr.0556s0361, Bostr.23794s0273, Bostr.3288s0042, Bostr.15774s0038, Bostr.0597s0001, Bostr.29246s0024, Bostr.13158s0032, Bostr.15697s0214, Bostr.10689s0102, Bostr.20505s0143, Bostr.7867s1539, Bostr.18473s0124, Bostr.20505s0115, Bostr.29223s0011,
Bostr.25993s0273, Bostr.19424s0632, Bostr.18473s0388, Bostr.25993s0141, Bostr.26527s0391, Bostr.26959s0432, Bostr.10273s0149, Bostr.23794s0397, Bostr.2902s0187, Bostr.13671s0122, Bostr.13158s0341, Bostr.18473s0280, Bostr.20129s0154, Bostr.3288s0021, Bostr.7128s0249, Bostr.15697s0307, Bostr.13671s0158, Bostr.9638s0043, Bostr.25219s0240, Bostr.10273s0133, Bostr.10040s0089, Bostr.18473s0267, Bostr.26527s0304, Bostr.10199s0034, Bostr.7867s0079,
Bostr.1460s0176, Bostr.26833s0683, Bostr.21942s0009, Bostr.13158s0004, Bostr.25219s0336, Bostr.26675s0368, Bostr.3148s0081, Bostr.25463s0233, Bostr.26833s0420, Bostr.26959s0110, Bostr.12659s0028, Bostr.23794s0621, Bostr.10273s0487, Bostr.3288s0141, Bostr.6251s0076, Bostr.18351s0239, Bostr.7365s0006, Bostr.20129s0161, Bostr.26527s0120, Bostr.7128s0320, Bostr.2128s0039, Bostr.10273s0050, Bostr.26675s0074, Bostr.24399s0005, Bostr.26959s0136,
Bostr.3640s0118, Bostr.9345s0017, Bostr.20505s0017, Bostr.25219s0194, Bostr.15697s0085, Bostr.18473s0097, Bostr.0556s0067, Bostr.2902s0119, Bostr.12659s0112, Bostr.26833s0839, Bostr.26527s0371, Bostr.13158s0215, Bostr.0568s0439, Bostr.30275s0305, Bostr.6251s0125, Bostr.7200s0086, Bostr.1460s0175, Bostr.13158s0068, Bostr.2902s0376, Bostr.15774s0183, Bostr.5763s0020, Bostr.6864s0236, Bostr.10273s0043, Bostr.2902s0357, Bostr.13129s0052,
Bostr.2983s0211, Bostr.30275s0358, Bostr.13158s0095, Bostr.7305s0069, Bostr.0124s0028, Bostr.12659s0422, Bostr.3877s0049, Bostr.2570s0206, Bostr.7867s1516, Bostr.7128s0072, Bostr.27991s0040, Bostr.25463s0408, Bostr.30275s0152, Bostr.2902s0097, Bostr.13158s0219, Bostr.7867s1449, Bostr.11568s0035, Bostr.22252s0316, Bostr.18473s0345, Bostr.7305s0013, Bostr.20903s0201, Bostr.18351s0222, Bostr.7867s0708, Bostr.19424s0191, Bostr.10040s0116,
Bostr.26959s0115, Bostr.26959s0024, Bostr.28243s0044, Bostr.3640s0015, Bostr.21132s0015, Bostr.3359s0050, Bostr.3288s0030, Bostr.2618s0044, Bostr.20505s0056, Bostr.3288s0058, Bostr.3640s0168, Bostr.13129s0438, Bostr.10273s0044, Bostr.3359s0070, Bostr.25993s0515, Bostr.22252s0090, Bostr.2570s0088, Bostr.28625s0087, Bostr.0568s0166, Bostr.20505s0166, Bostr.2902s0348, Bostr.0697s0061, Bostr.6864s0067, Bostr.2983s0103, Bostr.30275s0226,
Bostr.7200s0016, Bostr.26326s0107, Bostr.26833s0449, Bostr.6864s0260, Bostr.2902s0036, Bostr.22252s0021, Bostr.5342s0023, Bostr.23794s0154, Bostr.3640s0160, Bostr.7365s0064, Bostr.10273s0165, Bostr.20129s0461, Bostr.26527s0467, Bostr.18473s0022, Bostr.23794s0500, Bostr.18473s0193, Bostr.27991s0102, Bostr.20129s0367, Bostr.13129s0239, Bostr.20129s0159, Bostr.25993s0432, Bostr.26833s0063, Bostr.19424s0720, Bostr.0124s0180, Bostr.6864s0205,
Bostr.22252s0286, Bostr.0556s0266, Bostr.22157s0083, Bostr.3288s0121, Bostr.6864s0168, Bostr.10273s0468, Bostr.25219s0410, Bostr.7867s0646, Bostr.6864s0258, Bostr.26833s0044, Bostr.22252s0199, Bostr.26527s0367, Bostr.2618s0054, Bostr.26959s0150, Bostr.3640s0014, Bostr.0556s0586, Bostr.15697s0368, Bostr.19424s0709, Bostr.0568s0354, Bostr.5325s0068, Bostr.22252s0037, Bostr.15697s0262, Bostr.11568s0047, Bostr.2983s0086, Bostr.10273s0296,
Bostr.13158s0096, Bostr.0568s0407, Bostr.0568s0568, Bostr.25219s0567, Bostr.15697s0228, Bostr.13129s0268, Bostr.12659s0426, Bostr.26833s0475, Bostr.10064s0067, Bostr.5325s0094, Bostr.26833s0252, Bostr.13208s0041, Bostr.19424s0458, Bostr.14547s0012
